L-arginine degradation via AST pathway in Thalassospira alkalitolerans

Class: Amino-acid degradation. Proteins placed by automatic annotation (unreviewed entries).

Sub-pathway: L-glutamate and succinate from L-arginine
Step 2 of 5: N-succinylarginine dihydrolase (EC 3.5.3.23). Genes: astB (TALK_17025, A0A1Y2L7Z9)
  N(2)-succinyl-L-arginine + 2 H2O + 2 H(+) = N(2)-succinyl-L-ornithine + 2 NH4(+) + CO2 [RHEA:19533]
Step 4 of 5: succinylglutamate-semialdehyde dehydrogenase (EC 1.2.1.71). Genes: astD (TALK_17030, A0A1Y2L9T2)
  N-succinyl-L-glutamate 5-semialdehyde + NAD(+) + H2O = N-succinyl-L-glutamate + NADH + 2 H(+) [RHEA:10812]
